AMP biosynthesis via de novo pathway in Peribacillus loiseleuriae

Class: Purine metabolism. Proteins placed by automatic annotation (unreviewed entries).

Sub-pathway: AMP from IMP
Step 2 of 2: adenylosuccinate lyase (EC 4.3.2.2). Genes: AC625_01660 (A0A0K9GNZ4)
  N(6)-(1,2-dicarboxyethyl)-AMP = fumarate + AMP [RHEA:16853]
  (2S)-2-[5-amino-1-(5-phospho-beta-D-ribosyl)imidazole-4-carboxamido]succinate = 5-amino-1-(5-phospho-beta-D-ribosyl)imidazole-4-carboxamide + fumarate [RHEA:23920]
